L-tryptophan biosynthesis in Rhabdonatronobacter sediminivivens

Class: Amino-acid biosynthesis. Proteins placed by automatic annotation (unreviewed entries).

Sub-pathway: L-tryptophan from chorismate
Step 1 of 5: anthranilate synthase (EC 4.1.3.27). Genes: trpE (HUK65_00970, A0A7Z0HWI9)
  chorismate + L-glutamine = anthranilate + pyruvate + L-glutamate + H(+) [RHEA:21732]
Step 2 of 5: anthranilate phosphoribosyltransferase (EC 2.4.2.18). Genes: trpD (HUK65_12315, A0A7Z0KYM7)
  N-(5-phospho-beta-D-ribosyl)anthranilate + diphosphate = 5-phospho-alpha-D-ribose 1-diphosphate + anthranilate [RHEA:11768]
Step 3 of 5: phosphoribosylanthranilate isomerase (EC 5.3.1.24). Genes: trpF (HUK65_06160, A0A7Z0HYC9)
  N-(5-phospho-beta-D-ribosyl)anthranilate = 1-(2-carboxyphenylamino)-1-deoxy-D-ribulose 5-phosphate [RHEA:21540]
Step 4 of 5: indole-3-glycerol-phosphate synthase (EC 4.1.1.48). Genes: trpC (HUK65_12320, A0A7Z0L1B1)
  1-(2-carboxyphenylamino)-1-deoxy-D-ribulose 5-phosphate + H(+) = (1S,2R)-1-C-(indol-3-yl)glycerol 3-phosphate + CO2 + H2O [RHEA:23476]
Step 5 of 5: tryptophan synthase (EC 4.2.1.20). Genes: trpB (HUK65_03410, A0A7Z0HXG8), trpA (HUK65_09825, A0A7Z0I0I3)
  (1S,2R)-1-C-(indol-3-yl)glycerol 3-phosphate + L-serine = D-glyceraldehyde 3-phosphate + L-tryptophan + H2O [RHEA:10532]
